DUMP biosynthesis in Saccharibacillus brassicae

Class: Pyrimidine metabolism. Proteins placed by automatic annotation (unreviewed entries).

Sub-pathway: dUMP from dCTP (dUTP route)
Step 2 of 2: dUTP diphosphatase (EC 3.6.1.23). Genes: dut (FFV09_19830, A0A4Y6V3P9)
  dUTP + H2O = dUMP + diphosphate + H(+) [RHEA:10248]
